L-tyrosine biosynthesis in Pseudoalteromonas piratica

Class: Amino-acid biosynthesis. Proteins placed by automatic annotation (unreviewed entries).

Other members. Genes: tyrA (OM33_07620, A0A0A7EG48)
